Carbon fixation in photosynthetic organisms - Corynebacterium freneyi
KEGG pathway cfy00710
Organism: Corynebacterium freneyi (Prokaryotes > Bacteria > Actinomycetota > Corynebacterium)
Projected from a reference pathway through KEGG orthologs, so not all of it need apply to this organism.
Class: Metabolism > Energy metabolism

## CAM (Crassulacean acid metabolism), dark (module M00168, complete in this genome)
1) Phosphoenolpyruvate + CO2 => Oxaloacetate. Orthophosphate + Oxaloacetate <=> H2O + Phosphoenolpyruvate + CO2 (R00345, EC 4.1.1.31). Catalysed by phosphoenolpyruvate carboxylase: ppc (I6L56_02520).
2) Oxaloacetate => (S)-Malate. (S)-Malate + NAD+ <=> Oxaloacetate + NADH + H+ (R00342, EC 1.1.1.37). Catalysed by malate dehydrogenase: I6L56_11980.

## Reductive pentose phosphate cycle (Calvin cycle) (module M00165, partly present)
1) CO2 + D-Ribulose 1,5-bisphosphate => 3-Phospho-D-glycerate. Reaction R00024. No gene is listed for this step.
2) 3-Phospho-D-glycerate => 3-Phospho-D-glyceroyl phosphate. ATP + 3-Phospho-D-glycerate <=> ADP + 3-Phospho-D-glyceroyl phosphate (R01512, EC 2.7.2.3). Catalysed by phosphoglycerate kinase: I6L56_02510.
3) 3-Phospho-D-glyceroyl phosphate => D-Glyceraldehyde 3-phosphate. D-Glyceraldehyde 3-phosphate + Orthophosphate + NAD+ <=> 3-Phospho-D-glyceroyl phosphate + NADH + H+ (R01061, EC 1.2.1.12). Catalysed by glyceraldehyde 3-phosphate dehydrogenase (phosphorylating): gap (I6L56_02505), I6L56_05550.
4) D-Glyceraldehyde 3-phosphate <=> Glycerone phosphate (R01015, EC 5.3.1.1). Catalysed by triosephosphate isomerase (TIM): tpiA (I6L56_02515).
5) D-Glyceraldehyde 3-phosphate + Glycerone phosphate => D-Fructose 1,6-bisphosphate. D-Fructose 1,6-bisphosphate <=> Glycerone phosphate + D-Glyceraldehyde 3-phosphate (R01068, EC 4.1.2.13). Catalysed by fructose-bisphosphate aldolase, class I: I6L56_07735.
6) D-Fructose 1,6-bisphosphate => D-Fructose 6-phosphate. D-Fructose 1,6-bisphosphate + H2O <=> D-Fructose 6-phosphate + Orthophosphate (R00762, EC 3.1.3.11). Catalysed by fructose-1,6-bisphosphatase II: glpX (I6L56_05150).
7) D-Fructose 6-phosphate + D-Glyceraldehyde 3-phosphate <=> D-Erythrose 4-phosphate + D-Xylulose 5-phosphate (R01067, EC 2.2.1.1). Catalysed by transketolase: tkt (I6L56_02550).
8) D-Erythrose 4-phosphate + Glycerone phosphate => Sedoheptulose 1,7-bisphosphate. Sedoheptulose 1,7-bisphosphate <=> Glycerone phosphate + D-Erythrose 4-phosphate (R01829, EC 4.1.2.13). Catalysed by fructose-bisphosphate aldolase, class I: I6L56_07735.
9) From the product of step 7: D-Erythrose 4-phosphate + D-Fructose 6-phosphate => Sedoheptulose 7-phosphate + D-Glyceraldehyde 3-phosphate. Sedoheptulose 7-phosphate + D-Glyceraldehyde 3-phosphate <=> D-Erythrose 4-phosphate + D-Fructose 6-phosphate (R08575, EC 2.2.1.2). Catalysed by transaldolase: tal (I6L56_02545).
10) From the product of step 8: Sedoheptulose 1,7-bisphosphate => Sedoheptulose 7-phosphate. Reaction R01845. No gene is listed for this step.
11) Sedoheptulose 7-phosphate + D-Glyceraldehyde 3-phosphate <=> D-Ribose 5-phosphate + D-Xylulose 5-phosphate (R01641, EC 2.2.1.1). Catalysed by transketolase: tkt.
12) D-Ribose 5-phosphate <=> D-Ribulose 5-phosphate (R01056, EC 5.3.1.6). Catalysed by ribose 5-phosphate isomerase B: I6L56_11910.
13) From the product of step 11: D-Xylulose 5-phosphate => D-Ribulose 5-phosphate. D-Ribulose 5-phosphate <=> D-Xylulose 5-phosphate (R01529, EC 5.1.3.1). Catalysed by ribulose-phosphate 3-epimerase: rpe (I6L56_02455).
14) D-Ribulose 5-phosphate => D-Ribulose 1,5-bisphosphate. Reaction R01523. No gene is listed for this step.

## Modules complete in this genome
* CAM (Crassulacean acid metabolism), dark (M00168)
